Organism: Streptomyces venezuelae ATCC 10712. Proteins placed by automatic annotation (unreviewed entries).

Sub-pathway: L-cysteine from L-homocysteine and L-serine
Step 1 of 2: cystathionine beta-synthase (EC 4.2.1.22). Genes: SVEN_2831 (F2R666)
  L-homocysteine + L-serine = L,L-cystathionine + H2O [RHEA:10112]

Pathway: L-cysteine biosynthesis (amino-acid biosynthesis) in Streptomyces venezuelae ATCC 10712.
